Organism: Chara braunii
Source: MapMan bin assignment (PLAZA 5.0)

Genes assigned to this bin (1):
- CBR_g24246

MapMan bin: RNA processing > ribonuclease activities > protein-only ribonuclease (RNase P)
Identifier: 16.6.2
Parent bin: RNA processing > ribonuclease activities
